L-valine biosynthesis in Idiomarina tyrosinivorans

Class: Amino-acid biosynthesis. Proteins placed by automatic annotation (unreviewed entries).

Sub-pathway: L-valine from pyruvate
Step 4 of 4: branched-chain-amino-acid transaminase (EC 2.6.1.42). Genes: CWI84_04520 (A0A432ZSG0)
  L-valine + 2-oxoglutarate = 3-methyl-2-oxobutanoate + L-glutamate [RHEA:24813]
  L-leucine + 2-oxoglutarate = 4-methyl-2-oxopentanoate + L-glutamate [RHEA:18321]
  L-isoleucine + 2-oxoglutarate = (S)-3-methyl-2-oxopentanoate + L-glutamate [RHEA:24801]
